Transferases: glycosyltransferases (EC 2.4) in the metabolic network seed_Seed107806_1 of Buchnera aphidicola subsp. Acyrthosiphon pisum (strain APS) (Acyrthosiphon pisum symbiotic bacterium)

- RXN0-5118.c (rxn08710): ADP-L-glycero-beta-D-manno-heptose + alpha-Kdo-(2->4)-alpha-Kdo-(2->6)-lipid A (E. coli) <=> ADP + H(+) + L-alpha-D-Hep-(1->5)-[alpha-Kdo-(2->4)]-alpha-Kdo-(2->6)-lipid A (E. coli) [cytoplasm]. EC 2.4.99.23
- inosine:phosphate alpha-D-ribosyltransferase (rxn01358): alpha-D-ribose 1-phosphate + hypoxanthine <=> inosine + phosphate [cytoplasm]. Genes: peg.515. EC 2.4.2.1, 2.4.2.28
- Adenosine:phosphate alpha-D-ribosyltransferase (rxn01138): alpha-D-ribose 1-phosphate + adenine <=> adenosine + phosphate [cytoplasm]. Genes: peg.515. EC 2.4.2.1, 2.4.2.28
- GMP:diphosphate 5-phospho-alpha-D-ribosyltransferase (rxn00915): 5-phospho-alpha-D-ribose 1-diphosphate + guanine => GMP + diphosphate [cytoplasm]. Genes: peg.243 or peg.194. EC 2.4.2.8, 2.4.2.22
- IMP:diphosphate phospho-D-ribosyltransferase (rxn00836): 5-phospho-alpha-D-ribose 1-diphosphate + hypoxanthine => IMP + diphosphate [cytoplasm]. Genes: peg.194. EC 2.4.2.8
- UDP-2,3-bis(3-hydroxytetradecanoyl)glucosamine:2,3-bis-(3-hydroxytetradecanoyl)-alpha-D-glucosaminyl-1-phosphate 2,3-bis(3-hydroxytetradecanoyl)-glucosaminyltransferase (rxn03159): UDP + lipid A disaccharide (E. coli) + H(+) <=> UDP-2-N,3-O-bis[(3R)-3-hydroxytetradecanoyl]-alpha-D-glucosamine + 2-N,3-O-bis[(3R)-3-hydroxytetradecanoyl]-alpha-D-glucosaminyl 1-phosphate [cytoplasm]. EC 2.4.1.182
- Deoxyadenosine:orthophosphate ribosyltransferase (rxn01859): 2-deoxy-alpha-D-ribose 1-phosphate + adenine <=> 2'-deoxyadenosine + phosphate [cytoplasm]. Genes: peg.515. EC 2.4.2.1
- guanosine:phosphate alpha-D-ribosyltransferase (rxn01548): alpha-D-ribose 1-phosphate + guanine <=> guanosine + phosphate [cytoplasm]. Genes: peg.515. EC 2.4.2.1
- Deoxyguanosine:orthophosphate ribosyltransferase (rxn01446): 2-deoxy-alpha-D-ribose 1-phosphate + guanine <=> 2'-deoxyguanosine + phosphate [cytoplasm]. Genes: peg.515. EC 2.4.2.1
- Deoxyinosine:orthophosphate ribosyltransferase (rxn01985): 2-deoxy-alpha-D-ribose 1-phosphate + hypoxanthine <=> 2'-deoxyinosine + phosphate [cytoplasm]. Genes: peg.515. EC 2.4.2.1
- 1-(5-phospho-D-ribosyl)-ATP:diphosphate phospho-alpha-D-ribosyl-transferase (rxn00789): 5-phospho-alpha-D-ribose 1-diphosphate + ATP => diphosphate + 1-(5-phospho-beta-D-ribosyl)-ATP [cytoplasm]. Genes: peg.100. EC 2.4.2.17
- Nicotinate D-ribonucleotide:diphosphate phosphoribosyltransferase (rxn01265): nicotinate beta-D-ribonucleotide + diphosphate <=> 5-phospho-alpha-D-ribose 1-diphosphate + H(+) + nicotinate [cytoplasm]. Genes: peg.347. EC 2.4.2.11
- Nicotinate D-ribonucleoside:orthophosphate ribosyltransferase (rxn01647): beta-D-ribosylnicotinate + phosphate <=> alpha-D-ribose 1-phosphate + H(+) + nicotinate [cytoplasm]. Genes: peg.515. EC 2.4.2.1
- Orotidine-5'-phosphate:diphosphate phospho-alpha-D-ribosyl-transferase (rxn01362): 5-phospho-alpha-D-ribose 1-diphosphate + orotate => orotidine 5'-phosphate + diphosphate [cytoplasm]. Genes: peg.531. EC 2.4.2.10
- N-Ribosylnicotinamide:orthophosphate ribosyltransferase (rxn01646): beta-nicotinamide D-riboside + phosphate <=> alpha-D-ribose 1-phosphate + H(+) + nicotinamide [cytoplasm]. Genes: peg.515. EC 2.4.2.1
- Xanthosine:orthophosphate ribosyltransferase (rxn01649): alpha-D-ribose 1-phosphate + xanthine <=> xanthosine + phosphate [cytoplasm]. Genes: peg.515. EC 2.4.2.1
- XMP:pyrophosphate phosphoribosyltransferase (rxn01544): 5-phospho-alpha-D-ribose 1-diphosphate + xanthine => XMP + diphosphate [cytoplasm]. Genes: peg.243 or peg.194. EC 2.4.2.22
- N-(5-Phospho-D-ribosyl)anthranilate:pyrophosphate phosphoribosyl-transferase (rxn00791): 5-phospho-alpha-D-ribose 1-diphosphate + anthranilate => diphosphate + N-(5-phospho-beta-D-ribosyl)anthranilate [cytoplasm]. Genes: peg.272. EC 2.4.2.18
- CMP-3-deoxy-D-manno-oct-2-ulosonate:lipid IVA 3-deoxy-D-manno-oct-2-ulosonate transferase (rxn03182): alpha-Kdo-(2->6)-lipid IVA (E. coli) + CMP + H(+) <=> CMP-3-deoxy-beta-D-manno-octulosonate + lipid IVA (E. coli) [cytoplasm]. EC 2.4.99.12
- CMP-3-deoxy-D-manno-oct-2-ulosonate:(KDO)-lipid IVA 3-deoxy-D-manno-oct-2-ulosonate transferase (rxn03439): alpha-Kdo-(2->6)-lipid IVA (E. coli) + CMP-3-deoxy-beta-D-manno-octulosonate <=> CMP + alpha-Kdo-(2->4)-alpha-Kdo-(2->6)-lipid IVA (E. coli) + H(+) [cytoplasm]. EC 2.4.99.13
- UDP-N-acetyl-D-glucosamine:N-acetyl-alpha-D-muramyl(oyl-L-Ala-gamma-D-Glu-L-Lys-D-Ala-D-Ala)-diphosphoundecaprenol 4-beta-N-acetylglucosaminlytransferase (rxn03933): UDP + beta-D-GlcNAc-(1->4)-Mur2Ac(oyl-L-Ala-gamma-D-Glu-L-Lys-D-Ala-D-Ala)-di-trans,octa-cis-undecaprenyl diphosphate + H(+) <=> UDP-N-acetyl-alpha-D-glucosamine + Mur2Ac(oyl-L-Ala-gamma-D-Glu-L-Lys-D-Ala-D-Ala)-di-trans,octa-cis-undecaprenyl diphosphate [cytoplasm]. Genes: peg.214. EC 2.4.1.227
- UDP-N-acetyl-D-glucosamine:undecaprenyl-diphospho-N-acetylmuramoyl-L-alanyl-gamma-D-glutamyl-meso-2,6-diaminopimeloyl-D-alanyl-D-alanine 4-beta-N-acetylglucosaminlytransferase (rxn03408): UDP + di-trans,octa-cis-undecaprenyl diphospho-[N-acetyl-alpha-D-glucosaminyl-(1->4)]-N-acetyl-alpha-D-muramoyl-L-alanyl-D-glutamyl-meso-2,6-diaminopimeloyl-D-alanyl-D-alanine + H(+) <=> UDP-N-acetyl-alpha-D-glucosamine + di-trans,octa-cis-undecaprenyl diphospho-N-acetyl-alpha-D-muramoyl-L-alanyl-D-glutamyl-meso-2,6-diaminopimeloyl-D-alanyl-D-alanine [cytoplasm]. Genes: peg.214. EC 2.4.1.227
- deoxyuridine:orthophosphate 2-deoxy-D-ribosyltransferase (rxn01799): 2-deoxy-alpha-D-ribose 1-phosphate + Uracil <=> 2'-deoxyuridine + phosphate [cytoplasm]. Genes: peg.515. EC 2.4.2.1, 2.4.2.3, 2.4.2.4
